EMBL GEMs Halodesulfovibrio aestuarii DSM 10141: Cysteine Metabolism
Organism: Halodesulfovibrio aestuarii DSM 10141
11 reactions and 12 genes.
The model file names no subsystems; reactions are grouped by the subsystem or pathway that their identifiers have in BiGG, VMH, KEGG or MetaCyc, so a group may be only a fragment of its pathway.

- Cys-Gly + H2O → L-Cysteine + Glycine in the cytosol. Alanyl aminopeptidase (cys-gly) (EC 3.4.13.18), encoded by WP_027361438.1.
- O-Acetyl-L-serine + Reduced thioredoxin + Thiosulfate ⇌ Acetate + L-Cysteine + H+ + Sulfite + Oxidized thioredoxin in the cytosol. Cysteine synthase  Thiosulfate (EC 2.5.1.47, 2.5.1.49, 4.2.99.8), encoded by WP_019999566.1.
- 2-Oxoglutarate + L-Cysteine ⇌ L-Glutamate + Mercaptopyruvate in the cytosol. Cysteine transaminase (EC 2.6.1.3), encoded by WP_027360960.1.
- ATP + GTP + H2O + Sulfate → Adenosine 5'-phosphosulfate + GDP + Phosphate + Diphosphate in the cytosol. Sulfate adenyltransferase (EC 2.7.7.4), encoded by WP_020000629.1.
- Adenosine 5'-phosphosulfate + ATP → ADP + H+ + 3'-Phosphoadenylyl sulfate in the cytosol. Adenylyl-sulfate kinase (EC 2.7.1.25), encoded by WP_027362045.1.
- 3'-Phosphoadenylyl sulfate + Reduced thioredoxin → 2 H+ + Adenosine 3',5'-bisphosphate + Sulfite + Oxidized thioredoxin in the cytosol. Phosphoadenylyl-sulfate reductase (thioredoxin) (EC 1.8.4.8), encoded by WP_019999696.1 or WP_020001787.1 or WP_034604283.1.
- H2O + Adenosine 3',5'-bisphosphate → AMP + Phosphate in the cytosol. 3',5'-bisphosphate nucleotidase (EC 3.1.3.7), encoded by WP_027361197.1.
- Acetyl-CoA + L-Serine ⇌ O-Acetyl-L-serine + CoA in the cytosol. Serine O-acetyltransferase (EC 2.3.1.30), encoded by WP_019999948.1.
- O-Acetyl-L-serine + Hydrogen sulfide → Acetate + L-Cysteine + H+ in the cytosol. Cysteine synthase (EC 2.5.1.65), encoded by WP_019999566.1 or WP_027361295.1.
- O-Acetyl-L-serine + Hydrogen sulfide → Acetate + L-Cysteine in the cytosol. Cysteine synthase (EC 2.5.1.47, 2.5.1.65), encoded by WP_019999566.1.
- O-Acetyl-L-serine + Thiosulfate → Acetate + S-Sulfo-L-cysteine in the cytosol. O-acetyl-L-serine sulfhydrylase (EC 2.5.1.47), encoded by WP_019999518.1 or WP_019999566.1.

Genes: WP_027362045.1, WP_019999566.1, WP_027361438.1, WP_027361197.1, WP_027361295.1, WP_027360960.1, WP_019999696.1, WP_020001787.1, WP_034604283.1, WP_020000629.1, WP_019999948.1, WP_019999518.1